cAMP signaling pathway - Sciurus carolinensis (gray squirrel)
KEGG pathway ncar04024
Organism: Sciurus carolinensis (gray squirrel) (Eukaryotes > Animals > Mammals > Rodents)
The steps and any description are KEGG's general ones. This genome's genes are matched to them by orthology.
Class: Environmental Information Processing > Signal transduction

cAMP is one of the most common and universal second messengers, and its formation is promoted by adenylyl cyclase (AC) activation after ligation of G protein-coupled receptors (GPCRs) by ligands including hormones, neurotransmitters, and other signaling molecules. cAMP regulates pivotal physiologic processes including metabolism, secretion, calcium homeostasis, muscle contraction, cell fate, and gene transcription. cAMP acts directly on three main targets: protein kinase A (PKA), the exchange protein activated by cAMP (Epac), and cyclic nucleotide-gated ion channels (CNGCs). PKA modulates, via phosphorylation, a number of cellular substrates, including transcription factors, ion channels, transporters, exchangers, intracellular Ca2+ -handling proteins, and the contractile machinery. Epac proteins function as guanine nucleotide exchange factors (GEFs) for both Rap1 and Rap2. Various effector proteins, including adaptor proteins implicated in modulation of the actin cytoskeleton, regulators of G proteins of the Rho family, and phospholipases, relay signaling downstream from Rap.

Interactions and regulation (reference wiring, genes placed by orthology):
- Prostaglandin I2 activates Adrb1 group (Adrb1, Adrb2, Drd1, Drd5, Adora2a, Htr4, Htr6, Ptger2, Adcyap1r1, Vipr2, Crhr1, Crhr2, Lhcgr, Tshr, Mc2r, Glp1r, Gpr119, Fshr, Gipr, Npr1).
- Adrb1 group activates Gnas/124978161 [GNAS].
- Gnas/124978161 [GNAS] activates Adcy1 group (Adcy1, Adcy2, Adcy3, Adcy4, Adcy5, Adcy6, Adcy7, Adcy8, Adcy9).
- Adcy1 group activates 3',5'-Cyclic AMP.
- 3',5'-Cyclic AMP activates Hcn2/Hcn4, Cnga1 group (Cnga1, Cnga2, Cnga3, Cnga4, Cngb1, Cngb3), Rapgef3/Rapgef4, Prkacb/Prkaca and Popdc1/Popdc2/Popdc3.
- Rapgef3/Rapgef4 activates Rras/Rras2/124966277 [RRAS2], Mapk9/Mapk10/Mapk8 and Rap1a/Rap1b.
- Rras/Rras2/124966277 [RRAS2] activates Pld1/Pld2 and Plce1.
- Plce1 activates Diacylglycerol and D-myo-Inositol 1,4,5-trisphosphate.
- Pld1/Pld2 activates Phosphatidate.
- Rap1a/Rap1b activates Plce1, Tiam1, Vav1/Vav3/Vav2, Arap3, Afdn, Pik3cb group (Pik3cb, Pik3ca, Pik3cd, Pik3r1, Pik3r2), Braf and Raf1.
- Vav1/Vav3/Vav2 activates Rac1 group (Rac1, Rac2, Rac3, 124971456 [RAC1]).
- Rac1 group activates Pak1.
- Tiam1 activates Rac1 group.
- Arap3 inhibits Rhoa/124989136 [RHOA]/124976920 [RHOA].
- Braf activates Map2k1/Map2k2 by phosphorylation.
- Map2k1/Map2k2 activates Mapk1/Mapk3 by phosphorylation.
- Mapk1/Mapk3 activates Creb1 group (Creb1, Creb3l2, Creb3l1, Creb3l4, Creb3l3, Creb3, Creb5) by phosphorylation.
- Creb1 group induces expression of Fos and Jun/Fam228a.
- Raf1 activates Map2k1/Map2k2 by phosphorylation.
- Pik3cb group indirectly activates Akt3/Akt1/Akt2.
- Prkacb/Prkaca activates Sox9 and Orai1.
- Prkacb/Prkaca inhibits Bad, Rhoa/124989136 [RHOA]/124976920 [RHOA], Nfatc1, Gli3 and Raf1 by phosphorylation.
- Prkacb/Prkaca activates Ppp1r1b, the complex of Crebbp/Ep300 + Creb1 group, the complex of Nfkb1/Rela + Nfkbia, Ppara, Pln, Ryr2, Grin1 group (Grin1, Grin2a, Grin2b, Grin2c, Grin2d, Grin3a, Grin3b), Gria1 group (Gria1, Gria2, Gria3, Gria4), Cftr, Fxyd1, Slc9a1, Atp2b4 group (Atp2b4, Atp2b2, Atp2b3, Atp2b1), Cacna1c group (Cacna1c, Cacna1d, Cacna1f, Cacna1s), Pde3a group (Pde3a, Pde3b, Pde4a, Pde4c, Pde4b, Pde10a, 124961340 [PDE3B], 124986645 [PDE4]), Lipe and Tnni3 by phosphorylation.
- Ppp1r1b inhibits Ppp1cc/Ppp1ca/Ppp1cb.
- Ppp1cc/Ppp1ca/Ppp1cb inhibits Creb1 group.
- Gli3 induces expression of Ptch1 and Hhip.
- Nfatc1 induces expression of F2r.
- Ppara induces expression of Acox3/Acox1.
- Sox9 induces expression of Amh.
- Rhoa/124989136 [RHOA]/124976920 [RHOA] activates Rock1/Rock2.
- Rock1/Rock2 inhibits Ppp1r12a by phosphorylation.
- Ppp1r12a inhibits Myl9 by dephosphorylation.
- Fxyd1 binds Atp1a3 group (Atp1a3, Atp1a1, Atp1b3, Atp1b1, Atp1b2, Atp1b4, Fxyd2, 124979517 [ATP1A]).
- Popdc1/Popdc2/Popdc3 binds Kcnk2.
- Oleoylethanolamide activates Adrb1 group.
- L-Adrenaline activates Adrb1 group and Adrb2 group (Adrb2, Htr1a, Htr1b, Htr1e, Htr1f, Htr1d, Chrm1, Chrm2, Drd2, Gabbr1, Gabbr2, Adora1, Ednra, Npy1r, Sstr1, Sstr2, Sstr5, Hcar1, Sucnr1, Ptger3, Oxtr, Ghsr, 124990985 [HCAR2_3], 124966390 [FFAR2], 124966391 [FFAR2]).
- Adrb2 group activates Gnai2/Gnai3/Gnai1.
- Gnai2/Gnai3/Gnai1 inhibits Adcy1 group.
- Vip activates Adrb1 group.
- Gcg activates Adrb1 group.
- Gpha2/Gphb5 activates Adrb1 group.
- L-Noradrenaline activates Adrb1 group and Adrb2 group.
- Cga/Tshb activates Adrb1 group.
- Gip activates Adrb1 group.
- Nppa activates Adrb1 group.
- Crh activates Adrb1 group.
- Cga/Fshb activates Adrb1 group.
- Adcyap1 activates Adrb1 group.
- Pomc activates Adrb1 group.
- Cga/Lhb activates Adrb1 group.
- Serotonin activates Adrb1 group and Adrb2 group.
- HCO3- activates Adcy10/124989568 [ADCY10].
- Adcy10/124989568 [ADCY10] activates 3',5'-Cyclic AMP.
- Calcium cation activates Adcy10/124989568 [ADCY10].
- Dopamine activates Adrb1 group and Adrb2 group.
- 3-Hydroxyoctanoate activates Adrb2 group.
- 4-Aminobutanoate activates Adrb2 group.
- Edn1/Edn2/Edn3 activates Adrb2 group.
- (S)-Lactate activates Adrb2 group.
- Sst activates Adrb2 group.
- Adenosine activates Adrb1 group and Adrb2 group.
- Acetylcholine activates Adrb2 group.
- (R)-3-Hydroxybutanoate activates Adrb2 group.
- Succinate activates Adrb2 group.
- Prostaglandin E2 activates Adrb1 group and Adrb2 group.
- Npy activates Adrb2 group.
- Ghrl activates Adrb2 group.
- Oxt/124977447 [OXT] activates Adrb2 group.
- Calcium cation activates Calml4 group (Calml4, Calm3, Calml6, Calml3, Calm2, Calm1, 124962006 [CALM], 124962112 [CALM]).
- Calml4 group activates Adcy1 group.
- Camk2g group (Camk2g, Camk2a, Camk2d, Camk2b, Camk4) inhibits Adcy1 group.
- Camk2g group inhibits Pde3a group by phosphorylation.
- Nfkb1/Rela induces expression of Amh.

Genes:
- Vip (124989596): VIP peptides [K05264]
- Crh (124962701): corticoliberin-like [K05256]
- Cga (124989487): glycoprotein hormones alpha chain isoform X1 [K08522]
- Lhb (124967103): lutropin subunit beta [K08521]
- Gpha2 (124958312): glycoprotein hormone alpha-2 [K25483]
- Gphb5 (124977701): glycoprotein hormone beta-5 [K25484]
- Tshb (124965259): thyrotropin subunit beta [K05251]
- Pomc (124963358): proopiomelanocortin [K05228]
- Gcg (124980966): LOW QUALITY PROTEIN: pro-glucagon-like [K05259]
- Gip (124979278): gastric inhibitory polypeptide-like [K05258]
- Fshb (124960440): follitropin subunit beta [K05250]
- Nppa (124963564): natriuretic peptides A-like [K12334]
- Adcyap1 (124965628): pituitary adenylate cyclase-activating polypeptide [K05262]
- Adrb1 (124985454): adrenergic receptor beta-1 [K04141]
- Adrb2 (124987131): adrenergic receptor beta-2 [K04142]
- Drd1 (124987160): dopamine receptor D1 [K04144]
- Drd5 (124994008): dopamine receptor D5 [K05840]
- Adora2a (124990229): adenosine receptor A2a [K04266]
- Htr4 (124986375): 5-hydroxytryptamine receptor 4 [K04160]
- Htr6 (124994553): 5-hydroxytryptamine receptor 6 [K04162]
- Ptger2 (124978009): prostaglandin E2 receptor EP2 subtype isoform X1 [K04259]
- Adcyap1r1 (124990759): pituitary adenylate cyclase-activating polypeptide type I receptor isoform X1 [K04587]
- Vipr2 (124990907): vasoactive intestinal polypeptide receptor 2 [K04590]
- Crhr1 (124980578): corticotropin-releasing factor receptor 1 isoform X1 [K04578]
- Crhr2 (124990813): corticotropin-releasing factor receptor 2 isoform X1 [K04579]
- Lhcgr (124963615): lutropin-choriogonadotropic hormone receptor [K04248]
- Tshr (124977009): thyrotropin receptor [K04249]
- Mc2r (124965743): adrenocorticotropic hormone receptor-like [K04200]
- Glp1r (124988973): glucagon-like peptide 1 receptor [K04581]
- Gipr (124967430): gastric inhibitory polypeptide receptor-like isoform X1 [K04580]
- Gpr119 (124971371): glucose-dependent insulinotropic receptor [K08424]
- Fshr (124963360): follicle-stimulating hormone receptor isoform X1 [K04247]
- Npr1 (124961045): atrial natriuretic peptide receptor 1 isoform X1 [K12323; EC 4.6.1.2]
- 124978161: neuroendocrine secretory protein 55 [K04632]
- Gnas (124975134): guanine nucleotide-binding protein G(s) subunit alpha isoforms XLas isoform X1 [K04632]
- Edn1 (124987997): endothelin-1 [K16366]
- Edn2 (124961570): endothelin-2-like [K16367]
- Edn3 (124977284): endothelin-3-like isoform X1 [K05227]
- Sst (124993501): somatostatin [K05237]
- Npy (124991809): neuropeptide Y [K05232]
- Ghrl (124970958): appetite-regulating hormone isoform X1 [K05254]
- 124977447: oxytocin-neurophysin 1-like [K05243]
- Oxt (124977461): oxytocin-neurophysin 1 [K05243]
- Htr1a (124987250): 5-hydroxytryptamine receptor 1 [K04153]
- Htr1b (124987985): 5-hydroxytryptamine receptor 1 [K04153]
- Htr1e (124989763): 5-hydroxytryptamine receptor 1 [K04153]
- Htr1f (124992342): 5-hydroxytryptamine receptor 1 [K04153]
- Htr1d (124960431): 5-hydroxytryptamine receptor 1 [K04153]
- Chrm1 (124958827): muscarinic acetylcholine receptor M1 [K04129]
- Chrm2 (124991906): muscarinic acetylcholine receptor M2 [K04130]
- Drd2 (124959858): dopamine receptor D2 [K04145]
- Gabbr1 (124988516): gamma-aminobutyric acid type B receptor subunit 1 isoform X1 [K04615]
- Gabbr2 (124964896): gamma-aminobutyric acid type B receptor subunit 2 [K04615]
- Adora1 (124962441): adenosine receptor A1 isoform X1 [K04265]
- Ednra (124994507): endothelin receptor type A [K04197]
- Npy1r (124983187): neuropeptide Y receptor type 1 [K04204]
- Sstr1 (124972219): somatostatin receptor type 1 [K04217]
- Sstr2 (124979671): somatostatin receptor type 2 [K04218]
- Sstr5 (124970709): somatostatin receptor type 5 [K04221]
- Hcar1 (124991123): hydroxycarboxylic acid receptor 1-like [K08401]
- 124990985: hydroxycarboxylic acid receptor 2 [K08402]
- 124966390: free fatty acid receptor 2 isoform X1 [K04328]
- 124966391: free fatty acid receptor 2-like [K04328]
- Sucnr1 (124993366): succinate receptor 1-like [K10042]
- Ptger3 (124966893): prostaglandin E receptor 3 [K04260]
- Oxtr (124971102): oxytocin receptor [K04229]
- Ghsr (124993493): growth hormone secretagogue receptor type 1 [K04284]
- Gnai2 (124992673): guanine nucleotide-binding protein G(i) subunit alpha-2 [K04630]
- Gnai3 (124988012): guanine nucleotide-binding protein G(i) subunit alpha-3 [K04630]
- Gnai1 (124991078): guanine nucleotide-binding protein G(i) subunit alpha-1 [K04630]
- Adcy1 (124990345): adenylate cyclase type 1 [K08041; EC 4.6.1.1]
- Adcy2 (124987010): adenylate cyclase type 2 [K08042; EC 4.6.1.1]
- Adcy3 (124962927): adenylate cyclase type 3 isoform X1 [K08043; EC 4.6.1.1]
- Adcy4 (124978229): LOW QUALITY PROTEIN: adenylate cyclase type 4-like [K08044; EC 4.6.1.1]
- Adcy5 (124992559): adenylate cyclase type 5 isoform X1 [K08045; EC 4.6.1.1]
- Adcy6 (124983776): adenylate cyclase type 6 [K08046; EC 4.6.1.1]
- Adcy7 (124966834): adenylate cyclase type 7 isoform X1 [K08047; EC 4.6.1.1]
- Adcy8 (124965096): adenylate cyclase type 8 isoform X1 [K08048; EC 4.6.1.1]
- Adcy9 (124970113): LOW QUALITY PROTEIN: adenylate cyclase type 9-like [K08049; EC 4.6.1.1]
- 124989568: adenylate cyclase type 10-like isoform X1 [K11265; EC 4.6.1.1]
- Adcy10 (124961065): adenylate cyclase type 10 [K11265; EC 4.6.1.1]
- Cnga1 (124994870): cGMP-gated cation channel alpha-1 [K04948]
- Cnga2 (124971693): LOW QUALITY PROTEIN: cyclic nucleotide-gated olfactory channel-like [K04949]
- Cnga3 (124963523): cyclic nucleotide-gated cation channel alpha-3-like [K04950]
- Cnga4 (124959519): cyclic nucleotide-gated cation channel alpha-4 [K04951]
- Cngb1 (124966051): cyclic nucleotide-gated cation channel beta-1-like [K04952]
- Cngb3 (124967674): cyclic nucleotide-gated cation channel beta-3-like [K04953]
- Calml4 (124976834): LOW QUALITY PROTEIN: calmodulin-like protein 4 [K02183]
- Calm3 (124967357): calmodulin-1 [K02183]
- Calml6 (124967948): calmodulin-like protein 6 [K02183]
- 124962006: calmodulin-like [K02183]
- 124962112: calmodulin-A-like [K02183]
- Calml3 (124962222): calmodulin-like protein 3 [K02183]
- Calm2 (124963056): calmodulin-1 [K02183]
- Calm1 (124976085): calmodulin-1 [K02183]
- Camk2g (124985817): calcium/calmodulin-dependent protein kinase type II subunit gamma isoform X1 [K04515; EC 2.7.11.17]
- Camk2a (124986742): calcium/calmodulin-dependent protein kinase type II subunit alpha isoform X1 [K04515; EC 2.7.11.17]
- Camk2d (124994412): calcium/calmodulin-dependent protein kinase type II subunit delta isoform X1 [K04515; EC 2.7.11.17]
- Camk2b (124990768): calcium/calmodulin-dependent protein kinase type II subunit beta isoform X1 [K04515; EC 2.7.11.17]
- Camk4 (124987181): calcium/calmodulin-dependent protein kinase type IV isoform X1 [K05869; EC 2.7.11.17]
- Popdc1 (124989656): blood vessel epicardial substance isoform X1 [K21108]
- Popdc2 (124993027): popeye domain-containing protein 2 isoform X1 [K26206]
- Popdc3 (124988663): popeye domain-containing protein 3 [K26207]
- Kcnk2 (124961818): potassium channel subfamily K member 2 isoform X1 [K04913]
- Hcn2 (124975373): potassium/sodium hyperpolarization-activated cyclic nucleotide-gated channel 2 [K04955]
- Hcn4 (124977481): potassium/sodium hyperpolarization-activated cyclic nucleotide-gated channel 4 [K04957]
- Abcc4 (124984675): ATP-binding cassette, subfamily C (CFTR/MRP), member 4 [K05673]
- Rapgef3 (124982354): Rap guanine nucleotide exchange factor 3 [K08014]
- Rapgef4 (124978987): rap guanine nucleotide exchange factor 4 isoform X1 [K04351]
- Rras (124967072): Ras-related protein R-Ras [K07829]
- Rras2 (124958716): ras-related protein R-Ras2 [K07830]
- 124966277: ras-related protein R-Ras2-like [K07830]
- Pld1 (124992927): phospholipase D1 isoform X1 [K01115; EC 3.1.4.4]
- Pld2 (124980798): phospholipase D2 isoform X1 [K01115; EC 3.1.4.4]
- Plce1 (124984889): 1-phosphatidylinositol 4,5-bisphosphate phosphodiesterase epsilon-1 isoform X1 [K05860; EC 3.1.4.11]
- Mapk9 (124986765): mitogen-activated protein kinase 9 isoform X1 [K04440; EC 2.7.11.24]
- Mapk10 (124994121): mitogen-activated protein kinase 10 isoform X1 [K04440; EC 2.7.11.24]
- Mapk8 (124984745): mitogen-activated protein kinase 8 isoform X1 [K04440; EC 2.7.11.24]
- Rap1a (124978224): Ras-related protein Rap-1A [K04353]
- Rap1b (124982482): ras-related protein Rap-1b [K07836]
- Tiam1 (124992547): T-lymphoma invasion and metastasis-inducing protein 1 [K05731]
- Vav1 (124969345): guanine nucleotide exchange factor VAV [K05730]
- Vav3 (124980429): guanine nucleotide exchange factor VAV [K05730]
- Vav2 (124964423): guanine nucleotide exchange factor VAV [K05730]
- Rac1 (124970154): ras-related C3 botulinum toxin substrate 1 isoform X1 [K04392]
- 124971456: ras-related C3 botulinum toxin substrate 1-like [K04392]
- Rac2 (124982630): Ras-related C3 botulinum toxin substrate 2 [K07860]
- Rac3 (124980331): Ras-related C3 botulinum toxin substrate 3 [K07861]
- Pak1 (124958584): serine/threonine-protein kinase PAK 1 [K04409; EC 2.7.11.1]
- Arap3 (124986802): arf-GAP with Rho-GAP domain, ANK repeat and PH domain-containing protein 3 isoform X1 [K12490]
- Rhoa (124993416): transforming protein RhoA [K04513]
- 124989136: transforming protein RhoA-like isoform X1 [K04513]
- 124976920: transforming protein RhoA-like [K04513]
- Afdn (124989634): afadin [K05702]
- Pik3cb (124993166): phosphatidylinositol 4,5-bisphosphate 3-kinase catalytic subunit beta isoform [K00922; EC 2.7.1.153]
- Pik3ca (124993330): phosphatidylinositol 4,5-bisphosphate 3-kinase catalytic subunit alpha isoform [K00922; EC 2.7.1.153]
- Pik3cd (124963509): phosphatidylinositol 4,5-bisphosphate 3-kinase catalytic subunit delta isoform isoform X1 [K00922; EC 2.7.1.153]
- Pik3r1 (124986648): phosphatidylinositol 3-kinase regulatory subunit alpha isoform X1 [K02649]
- Pik3r2 (124968815): phosphatidylinositol 3-kinase regulatory subunit beta [K02649]
- Akt3 (124962260): LOW QUALITY PROTEIN: RAC-gamma serine/threonine-protein kinase-like [K04456; EC 2.7.11.1]
- Akt1 (124976076): RAC-alpha serine/threonine-protein kinase [K04456; EC 2.7.11.1]
- Akt2 (124966582): RAC-beta serine/threonine-protein kinase [K04456; EC 2.7.11.1]
- Braf (124990234): LOW QUALITY PROTEIN: serine/threonine-protein kinase B-raf-like [K04365; EC 2.7.11.1]
- Raf1 (124971006): RAF proto-oncogene serine/threonine-protein kinase isoform X1 [K04366; EC 2.7.11.1]
- Map2k1 (124977990): dual specificity mitogen-activated protein kinase kinase 1 [K04368; EC 2.7.12.2]
- Map2k2 (124969568): dual specificity mitogen-activated protein kinase kinase 2 [K04369; EC 2.7.12.2]
- Mapk1 (124990635): LOW QUALITY PROTEIN: mitogen-activated protein kinase 1-like [K04371; EC 2.7.11.24]
- Mapk3 (124970294): mitogen-activated protein kinase 3 [K04371; EC 2.7.11.24]
- Prkacb (124985819): cAMP-dependent protein kinase catalytic subunit beta isoform X1 [K04345; EC 2.7.11.11]
- Prkaca (124969119): cAMP-dependent protein kinase catalytic subunit alpha isoform X1 [K04345; EC 2.7.11.11]
- Ppp1r1b (124981061): protein phosphatase 1 regulatory subunit 1B isoform X1 [K15494]
- Ppp1cc (124991738): serine/threonine-protein phosphatase PP1-gamma catalytic subunit [K06269; EC 3.1.3.16]
- Ppp1ca (124960013): serine/threonine-protein phosphatase PP1-alpha catalytic subunit [K06269; EC 3.1.3.16]
- Ppp1cb (124963007): serine/threonine-protein phosphatase PP1-beta catalytic subunit [K06269; EC 3.1.3.16]
- Creb1 (124979032): cyclic AMP-responsive element-binding protein 1 [K05870]
- Creb3l2 (124991113): cyclic AMP-responsive element-binding protein 3 [K09048]
- Creb3l1 (124958938): cyclic AMP-responsive element-binding protein 3 [K09048]
- Creb3l4 (124984689): cyclic AMP-responsive element-binding protein 3 [K09048]
- Creb3l3 (124969564): cyclic AMP-responsive element-binding protein 3 [K09048]
- Creb3 (124964377): cyclic AMP-responsive element-binding protein 3 [K09048]
- Creb5 (124991182): cyclic AMP-responsive element-binding protein 5 [K09047]
- Crebbp (124969981): CREB-binding protein isoform X1 [K04498; EC 2.3.1.48]
- Ep300 (124982357): histone acetyltransferase p300 isoform X1 [K04498; EC 2.3.1.48]
- Fos (124977967): protein c-Fos [K04379]
- Jun (124991717): transcription factor AP-1 [K04448]
- Fam228a (124963740): transcription factor AP-1 [K04448]
- Gli3 (124991761): transcriptional activator GLI3 [K06230]
- Ptch1 (124965298): patched 1 [K06225]
- Hhip (124994478): hedgehog-interacting protein isoform X1 [K06231]
- Nfkbia (124978214): NF-kappa-B inhibitor alpha [K04734]
- Nfkb1 (124994613): nuclear factor NF-kappa-B p105 subunit [K02580]
- Rela (124960546): transcription factor p65 [K04735]
- Sox9 (124978854): transcription factor SOX-9 isoform X1 [K18435]
- Amh (124968799): anti-mullerian hormone [K04665]
- Ppara (124981928): peroxisome proliferator-activated receptor alpha [K07294]
- Acox3 (124994493): peroxisomal acyl-coenzyme A oxidase 3-like isoform X1 [K00232; EC 1.3.3.6]
- Acox1 (124980496): peroxisomal acyl-coenzyme A oxidase 1 isoform X1 [K00232; EC 1.3.3.6]
- Nfatc1 (124965416): nuclear factor of activated T-cells, cytoplasmic 1 [K04446]
- F2r (124986986): coagulation factor II (thrombin) receptor [K03914]
- Bad (124958534): Bcl-2-antagonist of cell death [K02158]
- Lipe (124966648): hormone-sensitive lipase isoform X1 [K07188; EC 3.1.1.79]
- Rock1 (124965296): rho-associated protein kinase 1 isoform X1 [K04514; EC 2.7.11.39]
- Rock2 (124962770): rho-associated protein kinase 2 isoform X1 [K17388; EC 2.7.11.39]
- Ppp1r12a (124982345): protein phosphatase 1 regulatory subunit 12A isoform X1 [K06270]
- Myl9 (124977953): myosin regulatory light polypeptide 9 [K12755]
- Tnni3 (124966930): troponin I, cardiac muscle isoform X1 [K12044]
- Pln (124988557): phospholamban [K05852]
- Atp2a2 (124990126): sarcoplasmic/endoplasmic reticulum calcium ATPase 2 [K05853; EC 7.2.2.10]
- Atp2a1 (124969905): sarcoplasmic/endoplasmic reticulum calcium ATPase 1 [K05853; EC 7.2.2.10]
- Atp2a3 (124980515): sarcoplasmic/endoplasmic reticulum calcium ATPase 3 isoform X1 [K05853; EC 7.2.2.10]
- Ryr2 (124961919): ryanodine receptor 2 [K04962]
- Grin1 (124964369): glutamate receptor ionotropic, NMDA 1 [K05208]
- Grin2a (124970656): glutamate receptor ionotropic, NMDA 2A [K05209]
- Grin2b (124983215): glutamate receptor ionotropic, NMDA 2B [K05210]
- Grin2c (124979849): glutamate receptor ionotropic, NMDA 2C [K05211]
- Grin2d (124966828): glutamate receptor ionotropic, NMDA 2D [K05212]
- Grin3a (124963937): glutamate receptor ionotropic, NMDA 3A [K05213]
- Grin3b (124968675): glutamate receptor ionotropic, NMDA 3B [K05214]
- Gria1 (124986940): glutamate receptor 1 isoform X1 [K05197]
- Gria2 (124994514): glutamate receptor 2 isoform X1 [K05198]
- Gria3 (124971795): glutamate receptor 3 isoform X1 [K05199]
- Gria4 (124958112): glutamate receptor 4 isoform X1 [K05200]
- Cftr (124991796): cystic fibrosis transmembrane conductance regulator isoform X1 [K05031; EC 5.6.1.6]
- Atp1a3 (124967385): sodium/potassium-transporting ATPase subunit alpha-3 isoform X1 [K01539; EC 7.2.2.13]
- 124979517: sodium/potassium-transporting ATPase subunit alpha-2 [K01539; EC 7.2.2.13]
- Atp1a1 (124981180): LOW QUALITY PROTEIN: sodium/potassium-transporting ATPase subunit alpha-1-like [K01539; EC 7.2.2.13]
- Atp1b3 (124992537): sodium/potassium-transporting ATPase subunit beta [K01540]
- Atp1b1 (124961571): sodium/potassium-transporting ATPase subunit beta [K01540]
- Atp1b2 (124981128): sodium/potassium-transporting ATPase subunit beta [K01540]
- Atp1b4 (124972490): sodium/potassium-transporting ATPase subunit beta [K01540]
- Fxyd2 (124960527): sodium\/potassium-transporting ATPase subunit gamma-like isoform X1 [K01538]
- Fxyd1 (124966418): phospholemman isoform X1 [K13360]
- Slc9a1 (124990681): sodium/hydrogen exchanger 1 [K05742]
- Orai1 (124990787): calcium release-activated calcium channel protein 1 [K16056]
- Atp2b4 (124962398): plasma membrane calcium-transporting ATPase 4 isoform X1 [K05850; EC 7.2.2.10]
- Atp2b2 (124970941): plasma membrane calcium-transporting ATPase 2 isoform X1 [K05850; EC 7.2.2.10]
- Atp2b3 (124971750): plasma membrane calcium-transporting ATPase 3 isoform X1 [K05850; EC 7.2.2.10]
- Atp2b1 (124983674): plasma membrane calcium-transporting ATPase 1 isoform X1 [K05850; EC 7.2.2.10]
- Cacna1c (124982084): voltage-dependent calcium channel L type alpha-1C [K04850]
- Cacna1d (124968359): voltage-dependent calcium channel L type alpha-1D [K04851]
- Cacna1f (124971751): voltage-dependent calcium channel L type alpha-1F [K04853]
- Cacna1s (124961645): voltage-dependent calcium channel L type alpha-1S [K04857]
- Pde3a (124982565): cGMP-inhibited 3',5'-cyclic phosphodiesterase A [K19021; EC 3.1.4.17]
- Pde3b (124958301): cGMP-inhibited 3',5'-cyclic phosphodiesterase B [K13296; EC 3.1.4.17]
- 124961340: LOW QUALITY PROTEIN: uncharacterized protein LOC124961340 [K13296; EC 3.1.4.17]
- 124986645: LOW QUALITY PROTEIN: cAMP-specific 3',5'-cyclic phosphodiesterase 4D-like [K13293; EC 3.1.4.53]
- Pde4a (124968763): LOW QUALITY PROTEIN: cAMP-specific 3',5'-cyclic phosphodiesterase 4A-like [K13293; EC 3.1.4.53]
- Pde4c (124968827): cAMP-specific 3',5'-cyclic phosphodiesterase 4C isoform X1 [K13293; EC 3.1.4.53]
- Pde4b (124979707): cAMP-specific 3',5'-cyclic phosphodiesterase 4B isoform X1 [K13293; EC 3.1.4.53]
- Pde10a (124989090): cAMP and cAMP-inhibited cGMP 3',5'-cyclic phosphodiesterase 10A isoform X1 [K18438; EC 3.1.4.17, 3.1.4.35]

Compounds on the reference map, across all species:
AMP; Succinate; Calcium cation; H+; Diacylglycerol; (S)-Lactate; Adenosine; Potassium cation; HCO3-; 4-Aminobutanoate; Phosphatidate; L-Noradrenaline; 3',5'-Cyclic AMP; Prostaglandin E2; Cl-; Serotonin; L-Adrenaline; (R)-3-Hydroxybutanoate; D-myo-Inositol 1,4,5-trisphosphate; Prostaglandin I2; Sodium cation; Acetylcholine; Dopamine; Oleoylethanolamide; 3-Hydroxyoctanoate

Related pathways:
- Fatty acid degradation; Rap1 signaling pathway; Calcium signaling pathway; PI3K-Akt signaling pathway; Apoptosis; Cardiac muscle contraction; Hedgehog signaling pathway; Long-term potentiation; Olfactory transduction; Pancreatic secretion; Bile secretion
